Pathway: Endocytosis - Cyclopterus lumpus (lumpfish)
KEGG pathway clum04144
Organism: Cyclopterus lumpus (lumpfish) (Eukaryotes > Animals > Fishes > other Teleostei)
Derived from the reference map by orthology, which does not show that the pathway is active here.
Class: Cellular Processes > Transport and catabolism

Endocytosis is a mechanism for cells to remove ligands, nutrients, and plasma membrane (PM) proteins, and lipids from the cell surface, bringing them into the cell interior. Transmembrane proteins entering through clathrin-dependent endocytosis (CDE) have sequences in their cytoplasmic domains that bind to the APs (adaptor-related protein complexes) and enable their rapid removal from the PM. In addition to APs and clathrin, there are numerous accessory proteins including dynamin. Depending on the various proteins that enter the endosome membrane, these cargoes are sorted to distinct destinations. Some cargoes, such as nutrient receptors, are recycled back to the PM. Ubiquitylated membrane proteins, such as activated growth-factor receptors, are sorted into intraluminal vesicles and eventually end up in the lysosome lumen via multivesicular endosomes (MVEs). There are distinct mechanisms of clathrin-independent endocytosis (CIE) depending upon the cargo and the cell type.

## Interactions and regulation (reference wiring, genes placed by orthology)
* tgfbr1b group (tgfbr1b, tgfbr2b, tgfbr2l, 117738694 [TGFBR2]) phosphorylates smad2 group (smad2, smad3b, 117736183 [SMAD2], 117728634 [SMAD3]).
* The complex of sh3kbp1 + sh3gl3a group (sh3gl3a, sh3gl1b, sh3gl2a, sh3glb1a, 117746563 [SH3GL], 117747560 [SH3GL], 117751114 [SH3GLB1], 117735782 [SH3GLB2], 117740953 [SH3GLB2]) + cbl group (cbl, cblb, cblc, 117743080 [CBL]) binds egfra group (egfra, pdgfra, fgfr2, fgfr3, fgfr4, igf1rb, igf1ra, 117749501 [EGFR]).
* The complex of epn3a group (epn3a, epn2, epn3b, epn1, 117738748 [EPN]) + eps15/117729319 [EPS15]/117747067 [EPS15] binds egfra group.
* The complex of clta group (clta, cltb, cltcl1, cltca, 117741384 [CLTC]) + ap2a1 group (ap2a1, ap2s1, 117748959 [AP2A], 117741444 [AP2M1], 117746219 [AP2M1]) binds ehd2b/117741419 [EHD2].
* cblb group (cbl, cblb, cblc, nedd4a, nedd4l, mdm2, traf6, rnf41, itcha, itchb, smurf1, smurf2, 117743080 [CBL], 117730300 [SMURF], 117749301 [WWP1]) ubiquitinates egfra group.
* The complex of ldlrap1a group (ldlrap1a, ldlrap1b, si:dkey-71h2.2, si:dkey-19b23.8) + dab2 binds ldlrb/ldlra.
* The complex of grk7b group (grk7b, grk1b, grk7a, grk1a, grk3, grk4, grk5l, grk6, 117740641 [GRK4_5_6]) + arrb1/arrb2b/117742358 [ARRB] phosphorylates ccr2 group (ccr2, cxcr2, cxcr4b, 117746112 [CXCR4]).
* rhoab group (rhoab, rhoaa, 117730678 [RHOA], 117730842 [RHOA], 117733461 [RHOA], 117733462 [RHOA]) binds il2rb/117730728 [IL2RB]/117742279 [IL2RG].
* src/117731319 [SRC] phosphorylates cav1 group (cav1, cav4a, cav2, cav4b, cav3, 117731161 [CAV2]).
* ehd3 binds 117733938 [RBSN].
* 117733938 [RBSN] binds rab4a and ehd1a.
* rab4a binds rufy1/rufy2.
* ehd1a binds rab11fip1a group (rab11fip1a, rab11fip5b, rab11fip5a, 117743916 [RAB11FIP1_2_5]).
* rab11fip1a group binds rab11al group (rab11al, 117728861 [RAB11A], 117729212 [RAB11B], 117746241 [RAB11B]).
* vps45 binds 117733938 [RBSN].
* chmp5a/chmp5b binds vps4a/vps4b/117729449 [VPS4].
* vps4a/vps4b/117729449 [VPS4] binds vta1.
* chmp1a/117737915 [CHMP1]/117742729 [CHMP1] binds the complex of vps4a/vps4b/117729449 [VPS4] + vta1 and chmp2a/chmp2ba.
* hgs binds stam2.
* mvb12bb/mvb12a/mvb12ba binds pdcd6ip.
* chmp4ba/chmp4c/117733280 [CHMP4A_B] binds pdcd6ip.

## Genes
* pip5k1ca (117729209): phosphatidylinositol 4-phosphate 5-kinase type-1 gamma isoform X1 [K00889; EC 2.7.1.68]
* pip5k1bb (117736088): phosphatidylinositol 4-phosphate 5-kinase type-1 beta isoform X1 [K00889; EC 2.7.1.68]
* 117738890: phosphatidylinositol 4-phosphate 5-kinase type-1 alpha-like isoform X1 [K00889; EC 2.7.1.68]
* pip5k1ba (117740385): phosphatidylinositol-4-phosphate 5-kinase, type I, beta a isoform X1 [K00889; EC 2.7.1.68]
* 117745114: phosphatidylinositol 4-phosphate 5-kinase type-1 alpha-like [K00889; EC 2.7.1.68]
* 117746485: phosphatidylinositol 4-phosphate 5-kinase type-1 gamma-like [K00889; EC 2.7.1.68]
* grk7b (117741729): rhodopsin kinase grk7-b [K00909; EC 2.7.11.14]
* grk1b (117742426): rhodopsin kinase GRK1b [K00909; EC 2.7.11.14]
* grk7a (117746591): rhodopsin kinase grk7a [K00909; EC 2.7.11.14]
* grk1a (117750951): rhodopsin kinase GRK1 isoform X1 [K00909; EC 2.7.11.14]
* grk3 (117740105): beta-adrenergic receptor kinase 2 isoform X1 [K00910; EC 2.7.11.15]
* pld2 (117742717): LOW QUALITY PROTEIN: phospholipase D1 [K01115; EC 3.1.4.4]
* pld1b (117749432): phospholipase D1 [K01115; EC 3.1.4.4]
* pld1a (117751095): phospholipase D1a [K01115; EC 3.1.4.4]
* dnm3a (117729489): dynamin 1/3 [K01528; EC 3.6.5.5]
* 117736308: dynamin-1-like isoform X1 [K01528; EC 3.6.5.5]
* dnm1a (117740339): dynamin-1a isoform X1 [K01528; EC 3.6.5.5]
* dnm3b (117746580): dynamin-3 [K01528; EC 3.6.5.5]
* hrasb (117732119): HRas proto-oncogene, GTPase b [K02833]
* traf6 (117749526): TNF receptor-associated factor 6 [K03175; EC 2.3.2.27]
* 117734564: heat shock 70 kDa protein 1 [K03283]
* hspa8b (117741622): LOW QUALITY PROTEIN: heat shock protein family A (Hsp70) member 8b [K03283]
* hspa8 (117742816): heat shock cognate 71 kDa protein [K03283]
* hsc70 (117745218): heat shock cognate 71 kDa protein [K03283]
* ccr2 (117745200): C-C chemokine receptor type 5 [K04180]
* 117746112: C-X-C chemokine receptor type 4 [K04189]
* cxcr4b (117750826): C-X-C chemokine receptor type 4 [K04189]
* 117746238: partitioning defective 3 homolog isoform X1 [K04237]
* 117749660: partitioning defective 3 homolog isoform X1 [K04237]
* egfra (117746810): epidermal growth factor receptor [K04361; EC 2.7.10.1]
* 117749501: melanoma receptor tyrosine-protein kinase-like isoform X1 [K04361; EC 2.7.10.1]
* pdgfra (117730130): platelet-derived growth factor receptor alpha [K04363; EC 2.7.10.1]
* tgfbr2b (117728169): TGF-beta receptor type-2 [K04388; EC 2.7.11.30]
* 117738694: TGF-beta receptor type-2-like [K04388; EC 2.7.11.30]
* tgfbr2l (117750481): LOW QUALITY PROTEIN: TGF-beta receptor type-2 [K04388; EC 2.7.11.30]
* cdc42 (117730294): cell division control protein 42 homolog [K04393]
* 117732983: cell division control protein 42 homolog [K04393]
* 117738805: cell division control protein 42 homolog [K04393]
* cdc42l (117745495): cell division cycle 42, like [K04393]
* arrb1 (117741646): beta-arrestin-1 isoform X1 [K04439]
* 117742358: arrestin red cell isoform X1 [K04439]
* arrb2b (117747981): arrestin, beta 2b [K04439]
* 117736183: mothers against decapentaplegic homolog 2 [K04500]
* smad2 (117740118): mothers against decapentaplegic homolog 2 [K04500]
* 117730678: rho-related GTP-binding protein RhoA-B [K04513]
* 117730842: rho-related GTP-binding protein RhoC-like [K04513]
* rhoab (117733369): rho-related GTP-binding protein RhoA-B [K04513]
* 117733461: rho-related GTP-binding protein RhoA-D [K04513]
* 117733462: rho-related GTP-binding protein RhoA-C-like [K04513]
* rhoaa (117733905): rho-related GTP-binding protein RhoA-A [K04513]
* clta (117729807): clathrin light chain A [K04644]
* cltb (117737105): clathrin light chain B isoform X1 [K04645]
* cltcl1 (117735976): LOW QUALITY PROTEIN: clathrin heavy chain 1 [K04646]
* 117741384: clathrin heavy chain 1-like isoform X1 [K04646]
* cltca (117742788): clathrin, heavy chain a (Hc) isoform X1 [K04646]
* tgfbr1b (117749425): TGF-beta receptor type-1b [K04674; EC 2.7.11.30]
* 117730300: E3 ubiquitin-protein ligase SMURF2-like [K04678; EC 2.3.2.26]
* smurf1 (117734827): E3 ubiquitin-protein ligase SMURF1 isoform X1 [K04678; EC 2.3.2.26]
* smurf2 (117735315): E3 ubiquitin-protein ligase SMURF2 isoform X1 [K04678; EC 2.3.2.26]
* zfyve9b (117729706): zinc finger FYVE domain-containing protein 9 [K04679]
* zfyve16 (117740062): LOW QUALITY PROTEIN: zinc finger FYVE domain-containing protein 16 [K04679]
* zfyve9a (117745978): zinc finger FYVE domain-containing protein 9 [K04679]
* stam2 (117750112): signal transducing adapter molecule 2 [K04705]
* cbl (117741864): E3 ubiquitin-protein ligase CBL isoform X1 [K04707; EC 2.3.2.27]
* 117743080: E3 ubiquitin-protein ligase CBL-like [K04707; EC 2.3.2.27]
* cxcr2 (117750651): C-X-C chemokine receptor type 2 [K05050]
* 117730728: interleukin 2 receptor beta [K05069]
* il2rb (117735536): interleukin 2 receptor beta [K05069]
* 117742279: interleukin 2 receptor gamma [K05070]
* igf1rb (117727293): insulin-like growth factor 1b receptor isoform X1 [K05087; EC 2.7.10.1]
* igf1ra (117732564): insulin-like growth factor 1a receptor [K05087; EC 2.7.10.1]
* fgfr2 (117744023): fibroblast growth factor receptor 2 isoform X1 [K05093; EC 2.7.10.1]
* fgfr3 (117751575): fibroblast growth factor receptor 3 isoform X1 [K05094; EC 2.7.10.1]
* fgfr4 (117742456): fibroblast growth factor receptor 4 [K05095; EC 2.7.10.1]
* itcha (117730254): itchy E3 ubiquitin protein ligase a [K05632; EC 2.3.2.26]
* itchb (117733265): itchy E3 ubiquitin protein ligase b [K05632; EC 2.3.2.26]
* 117749301: NEDD4-like E3 ubiquitin-protein ligase WWP1 [K05633; EC 2.3.2.26]
* 117731319: proto-oncogene tyrosine-protein kinase Src-like isoform X1 [K05704; EC 2.7.10.2]
* src (117733112): proto-oncogene tyrosine-protein kinase Src [K05704; EC 2.7.10.2]
* git1 (117741296): ARF GTPase-activating protein GIT1 [K05737]
* arpc5b (117729622): actin-related protein 2/3 complex subunit 5b [K05754]
* 117746953: actin-related protein 2/3 complex subunit 5-like isoform X1 [K05754]
* 117731253: actin-related protein 2/3 complex subunit 4-like [K05755]
* arpc4 (117731390): actin-related protein 2/3 complex subunit 4 [K05755]
* arpc3 (117740137): actin-related protein 2/3 complex subunit 3 [K05756]
* arpc1b (117730446): actin-related protein 2/3 complex subunit 1B [K05757]
* arpc1a (117733603): actin-related protein 2/3 complex subunit 1A [K05757]
* zgc:86896 (117735682): actin-related protein 2/3 complex subunit 1A-A [K05757]
* arpc2 (117742858): actin-related protein 2/3 complex subunit 2 [K05758]
* prkci (117747046): protein kinase C iota type [K06069; EC 2.7.11.13]
* pard6a (117732893): partitioning defective 6 homolog alpha [K06093]
* pard6b (117733503): partitioning defective 6 homolog beta [K06093]
* pard6gb (117739043): par-6 family cell polarity regulator gamma b isoform X1 [K06093]
* cav1 (117732778): caveolin-1 [K06278]
* tfr1a (117745991): transferrin receptor [K06503]
* tfr1b (117749428): transferrin receptor [K06503]
* igf2r (117727195): insulin-like growth factor 2 receptor [K06564]
* mdm2 (117726546): E3 ubiquitin-protein ligase Mdm2 [K06643; EC 2.3.2.27]
* 117738769: MHC class I antigen [K06751]
* 117738770: MHC class I antigen [K06751]
* 117738771: MHC class I antigen [K06751]
* 117738772: MHC class I antigen [K06751]
* 117738775: MHC class I antigen [K06751]
* 117738776: MHC class I antigen [K06751]
* 117738777: MHC class I antigen [K06751]
* 117739333: MHC class I antigen [K06751]
* 117739375: MHC class I antigen [K06751]
* si:dkey-16l2.16 (117735552): ras-related protein Rab-35 [K07876]
* rab35b (117736221): ras-related protein Rab-35b isoform X1 [K07876]
* rab4a (117728620): ras-related protein Rab-4A [K07879]
* 117728044: ras-related protein Rab-5A [K07887]
* 117738981: ras-related protein Rab-5A [K07887]
* rab5b (117750149): ras-related protein Rab-5B [K07888]
* rab5c (117734820): ras-related protein Rab-5C [K07889]
* 117748854: ras-related protein Rab-5C-like [K07889]
* rab22a (117731074): ras-related protein Rab-22A [K07891]
* rab31 (117746910): ras-related protein Rab-31 [K07891]
* si:dkey-13a21.4 (117730316): ras-related protein rab7 isoform X1 [K07897; EC 3.6.5.2]
* 117730347: ras-related protein rab7 [K07897; EC 3.6.5.2]
* 117730775: ras-related protein rab7-like [K07897; EC 3.6.5.2]
* 117729761: ras-related protein Rab-8A [K07901]
* 117746529: ras-related protein Rab-8A [K07901]
* rab10 (117727025): ras-related protein Rab-10 [K07903]
* rab11al (117728201): RAB11a, member RAS oncogene family, like isoform X1 [K07904]
* 117728861: ras-related protein Rab-11A [K07904]
* 117729212: ras-related protein Rab-11B-like [K07905]
* 117746241: ras-related protein Rab-11B [K07905]
* arf2a (117734848): ADP-ribosylation factor 2a [K07937]
* arf1 (117746504): ADP-ribosylation factor 1 [K07937]
* arf2b (117749132): ADP-ribosylation factor 2b [K07937]
* 117730471: LOW QUALITY PROTEIN: ADP-ribosylation factor 3-like [K07938]
* arf3a (117733398): ADP-ribosylation factor 3a [K07938]
* 117726030: ADP-ribosylation factor 4 [K07939]
* 117732183: ADP-ribosylation factor 4-like [K07939]
* arf6b (117725170): ADP-ribosylation factor 6b [K07941]
* arf6a (117727002): ADP-ribosylation factor 6a [K07941]
* grk4 (117733997): G protein-coupled receptor kinase 4 isoform X1 [K08291; EC 2.7.11.16]
* grk5l (117735986): G protein-coupled receptor kinase 5 isoform X1 [K08291; EC 2.7.11.16]
* 117740641: G protein-coupled receptor kinase 5-like [K08291; EC 2.7.11.16]
* grk6 (117742305): G protein-coupled receptor kinase 6 isoform X1 [K08291; EC 2.7.11.16]
* dnajc6 (117729421): putative tyrosine-protein phosphatase auxilin isoform X1 [K09526]
* 117730841: F-actin-capping protein subunit alpha-1 [K10364]
* 117731940: F-actin-capping protein subunit alpha-2 [K10364]
* 117733171: F-actin-capping protein subunit alpha-1-like [K10364]
* capzb (117730671): F-actin-capping protein subunit beta isoform X1 [K10365]
* kif5ab (117731004): kinesin heavy chain isoform X1 [K10396; EC 5.6.1.3]
* kif5aa (117733480): kinesin family member 5Aa [K10396; EC 5.6.1.3]
* 117745001: kinesin heavy chain-like [K10396; EC 5.6.1.3]
* 117746086: kinesin-1 heavy chain [K10396; EC 5.6.1.3]
* 117749548: kinesin-1 heavy chain-like [K10396; EC 5.6.1.3]
* 117750309: kinesin heavy chain-like [K10396; EC 5.6.1.3]
* nedd4a (117747975): E3 ubiquitin-protein ligase NEDD4a [K10591; EC 2.3.2.26]
* sh3gl3a (117726249): endophilin-A3a isoform X1 [K11247]
* sh3gl1b (117729625): SH3-domain GRB2-like 1b [K11247]
* sh3gl2a (117733867): SH3 domain containing GRB2 like 2a, endophilin A1 isoform X1 [K11247]
* 117746563: endophilin-A2-like isoform X1 [K11247]
* 117747560: endophilin-A1-like [K11247]
* sh3glb1a (117749371): endophilin-B1a isoform X1 [K11248]
* 117751114: endophilin-B1-like [K11248]
* ap2a1 (117734574): AP-2 complex subunit alpha-2 isoform X1 [K11824]
* 117748959: AP-2 complex subunit alpha-2-like isoform X1 [K11824]
* 117741444: AP-2 complex subunit mu-B-like [K11826]
* 117746219: AP-2 complex subunit mu-A isoform X1 [K11826]
* ap2s1 (117741273): AP-2 complex subunit sigma [K11827]
* usp8 (117749390): ubiquitin carboxyl-terminal hydrolase 8 [K11839; EC 3.4.19.12]
* 117735846: STAM-binding protein-like A [K11866; EC 3.4.19.12]
* rnf41 (117734047): E3 ubiquitin-protein ligase NRDP1 [K11981; EC 2.3.2.27]
* hgs (117734514): hepatocyte growth factor-regulated tyrosine kinase substrate isoform X1 [K12182]
* tsg101a (117731771): tumor susceptibility 101a [K12183]
* vps28 (117739080): vacuolar protein sorting-associated protein 28 homolog [K12184]
* vps37a (117734916): vacuolar protein sorting-associated protein 37A [K12185]
* vps37ba (117735939): VPS37B subunit of ESCRT-I a [K12185]
* vps37c (117736911): vacuolar protein sorting-associated protein 37C isoform X1 [K12185]
* 117741775: vacuolar protein sorting-associated protein 37D-like [K12185]
* vps37d (117743067): vacuolar protein sorting-associated protein 37D [K12185]
* mvb12bb (117736876): LOW QUALITY PROTEIN: multivesicular body subunit 12Bb [K12186]
* mvb12a (117738506): multivesicular body subunit 12A [K12186]
* mvb12ba (117740656): multivesicular body subunit 12Ba [K12186]
* snf8 (117748753): vacuolar-sorting protein SNF8 [K12188]
* vps25 (117749192): vacuolar protein-sorting-associated protein 25 [K12189]
* vps36 (117743222): LOW QUALITY PROTEIN: vacuolar protein-sorting-associated protein 36 [K12190]
* chmp2a (117748758): charged multivesicular body protein 2a [K12191]
* chmp2ba (117750358): charged multivesicular body protein 2Ba [K12192]
* chmp3 (117751288): charged multivesicular body protein 3 [K12193]
* chmp4ba (117730575): charged multivesicular body protein 4b [K12194]
* 117733280: charged multivesicular body protein 4b-like [K12194]
* 117735066: charged multivesicular body protein 6-like [K12195]
* chmp6b (117748389): charged multivesicular body protein 6 [K12195]
* 117729449: vacuolar protein sorting-associated protein 4B-like [K12196]
* vps4a (117731723): vacuolar protein sorting-associated protein 4A [K12196]
* vps4b (117746092): vacuolar protein sorting-associated protein 4B isoform X1 [K12196]
* chmp1a (117732657): charged multivesicular body protein 1a [K12197]
* 117737915: charged multivesicular body protein 1b-like [K12197]
* 117742729: charged multivesicular body protein 1b isoform X1 [K12197]
* chmp5a (117746462): charged multivesicular body protein 5 [K12198]
* chmp5b (117749689): charged multivesicular body protein 5 [K12198]
* vta1 (117727143): vacuolar protein sorting-associated protein VTA1 homolog isoform X1 [K12199]
* pdcd6ip (117738710): programmed cell death 6-interacting protein isoform X1 [K12200]
* 117741419: EH domain-containing protein 2-like [K12469]
* ehd2b (117741920): EH domain-containing protein 2b [K12469]
* sh3kbp1 (117749338): SH3 domain-containing kinase-binding protein 1 isoform X1 [K12470]
* epn3a (117734473): epsin-3 isoform X1 [K12471]
* epn2 (117735251): epsin-2 isoform X1 [K12471]
* epn3b (117735776): epsin-3 [K12471]
* 117738748: epsin-1-like isoform X1 [K12471]
* epn1 (117745508): epsin-1 isoform X1 [K12471]
* 117729319: epidermal growth factor receptor substrate 15-like 1 [K12472]
* eps15 (117729561): epidermal growth factor receptor substrate 15 isoform X1 [K12472]
* 117747067: epidermal growth factor receptor substrate 15-like 1 isoform X1 [K12472]
* ldlrb (117731396): low-density lipoprotein receptor [K12473]
* ldlra (117735286): low density lipoprotein receptor a [K12473]
* si:dkey-71h2.2 (117727369): low density lipoprotein receptor adapter protein 1 [K12474]
* ldlrap1a (117738779): low density lipoprotein receptor adapter protein 1a isoform X1 [K12474]
* si:dkey-19b23.8 (117747979): uncharacterized protein si:dkey-19b23.8 [K12474]
* ldlrap1b (117751306): low density lipoprotein receptor adapter protein 1b isoform X1 [K12474]
* dab2 (117740613): disabled homolog 2 isoform X1 [K12475]
* ehd3 (117727252): EH domain-containing protein 3 isoform X1 [K12476]
* ehd4 (117751189): EH domain-containing protein 4 [K12477]
* eea1 (117732223): early endosome antigen 1 isoform X1 [K12478]
* vps45 (117739320): vacuolar protein sorting-associated protein 45 [K12479]
* rabep1 (117742394): rab GTPase-binding effector protein 1 isoform X1 [K12480]
* 117733938: rabenosyn-5 [K12481]
* rufy1 (117738043): RUN and FYVE domain-containing protein 1 isoform X1 [K12482]
* rufy2 (117749300): RUN and FYVE domain-containing protein 2 isoform X1 [K12482]
* ehd1a (117737293): EH domain-containing protein 1a [K12483]
* rab11fip1a (117736127): rab11 family-interacting protein 1 isoform X1 [K12484]
* rab11fip5b (117737778): uncharacterized protein LOC117737778 [K12484]
* 117743916: rab11 family-interacting protein 2 [K12484]
* rab11fip5a (117751399): rab11 family-interacting protein 1 isoform X1 [K12484]
* rab11fip4b (117730134): rab11 family-interacting protein 4B isoform X1 [K12485]
* rab11fip4a (117735437): rab11 family-interacting protein 4A isoform X1 [K12485]
* rab11fip3 (117748555): rab11 family-interacting protein 3 [K12485]
* 117729866: stromal membrane-associated protein 1-like [K12486]
* smap2 (117738699): stromal membrane-associated protein 2 isoform X1 [K12486]
* smap1 (117743810): stromal membrane-associated protein 1 isoform X1 [K12486]
* git2a (117736351): ARF GTPase-activating protein GIT2a isoform X1 [K12487]
* 117740067: ARF GTPase-activating protein GIT2-like isoform X1 [K12487]
* asap3 (117725375): arf-GAP with SH3 domain, ANK repeat and PH domain-containing protein 3 isoform X1 [K12488]
* asap2b (117727120): arf-GAP with SH3 domain, ANK repeat and PH domain-containing protein 2b [K12488]
* unm_sa1614 (117730793): arf-GAP with SH3 domain, ANK repeat and PH domain-containing protein 2 [K12488]
* asap1b (117749290): arf-GAP with SH3 domain, ANK repeat and PH domain-containing protein 1 isoform X1 [K12488]
* asap2a (117751579): arf-GAP with SH3 domain, ANK repeat and PH domain-containing protein 2a [K12488]
* 117729277: arf-GAP with coiled-coil, ANK repeat and PH domain-containing protein 2-like isoform X1 [K12489]
* 117730889: arf-GAP with coiled-coil, ANK repeat and PH domain-containing protein 3-like isoform X1 [K12489]
* acap3a (117733101): arf-GAP with coiled-coil, ANK repeat and PH domain-containing protein 3 [K12489]
* zgc:162872 (117741561): BAR_ACAPs and ArfGap_ACAP domain-containing protein [K12489]
* acap1 (117748014): arf-GAP with coiled-coil, ANK repeat and PH domain-containing protein 1 isoform X1 [K12489]
* arap3 (117737217): arf-GAP with Rho-GAP domain, ANK repeat and PH domain-containing protein 3 isoform X1 [K12490]
* agap1 (117741598): LOW QUALITY PROTEIN: arf-GAP with GTPase, ANK repeat and PH domain-containing protein 1 [K12491]
* agap3 (117746470): LOW QUALITY PROTEIN: arf-GAP with GTPase, ANK repeat and PH domain-containing protein 3 [K12491]
* arfgap1 (117730965): ADP-ribosylation factor GTPase-activating protein 1 [K12492]
* arfgap3 (117726207): ADP-ribosylation factor GTPase-activating protein 3 [K12493]
* arfgap2 (117728825): ADP-ribosylation factor GTPase-activating protein 2 [K12493]
* psd2 (117737699): PH and SEC7 domain-containing protein 2 [K12494]
* 117740099: PH and SEC7 domain-containing protein 4 [K12494]
* psda (117743887): uncharacterized protein psda isoform X1 [K12494]
* 117749141: PH and SEC7 domain-containing protein 1-like [K12494]
* iqsec3a (117726190): IQ motif and SEC7 domain-containing protein 3 [K12495]
* iqsec1b (117730336): IQ motif and SEC7 domain-containing protein 1 isoform X1 [K12495]
* iqsec3b (117732534): IQ motif and SEC7 domain-containing protein 3 [K12495]
* iqsec2b (117732961): IQ motif and SEC7 domain-containing protein 2 isoform X1 [K12495]
* 117733928: IQ motif and SEC7 domain-containing protein 1-like isoform X1 [K12495]
* 117734114: IQ motif and SEC7 domain-containing protein 1-like [K12495]
* bin1b (117745552): myc box-dependent-interacting protein 1b isoform X1 [K12562]
* bin1a (117750426): myc box-dependent-interacting protein 1 [K12562]
* cav4a (117730537): caveolin-2 [K12958]
* 117731161: LOW QUALITY PROTEIN: caveolin-2-like [K12958]
* cav2 (117731765): caveolin-2 [K12958]
* cav4b (117733837): caveolin-2 [K12958]
* cav3 (117731250): caveolin-3 [K12959]
* nedd4l (117740814): E3 ubiquitin-protein ligase NEDD4-like isoform X1 [K13305; EC 2.3.2.26]
* rtbdn (117735278): retbindin [K13649]
* folr (117741710): folate receptor [K13649]
* 117736965: phosphatidylinositol-4-phosphate 5-kinase-like protein 1 [K13712; EC 2.7.1.68]
* pip5kl1 (117740978): phosphatidylinositol-4-phosphate 5-kinase-like protein 1 [K13712; EC 2.7.1.68]
* actr2a (117733013): actin-related protein 2-A [K17260]
* 117743777: actin-related protein 2-A [K17260]
* zgc:101810 (117747655): actin-related protein 2 [K17260]
* 117730467: LOW QUALITY PROTEIN: arf-GAP with GTPase, ANK repeat and PH domain-containing protein 1-like [K17848]
* agap2 (117733016): arf-GAP with GTPase, ANK repeat and PH domain-containing protein 2 isoform X1 [K17848]
* 117727753: sorting nexin-1-like isoform X1 [K17917]
* snx1a (117731870): sorting nexin-1a isoform X1 [K17917]
* snx2 (117736029): sorting nexin-2 [K17917]
* snx3 (117727208): sorting nexin-3 [K17918]
* snx12 (117742280): sorting nexin-12 [K17918]
* 117726255: sorting nexin-4-like [K17919]
* 117750765: sorting nexin-4-like [K17919]
* snx6 (117725127): sorting nexin-6 isoform X1 [K17920]
* si:dkey-28n18.9 (117731493): sorting nexin-6 isoform X1 [K17920]
* snx5 (117743891): sorting nexin-5 [K17920]
* 117741308: arf-GAP with Rho-GAP domain, ANK repeat and PH domain-containing protein 1-like isoform X1 [K18439]
* 117743169: LOW QUALITY PROTEIN: arf-GAP with Rho-GAP domain, ANK repeat and PH domain-containing protein 1 [K18440]
* zmp:0000000660 (117747425): LOW QUALITY PROTEIN: arf-GAP with Rho-GAP domain, ANK repeat and PH domain-containing protein 2 [K18440]
* cyth4b (117730840): cytohesin 4b isoform X1 [K18441]
* cyth1a (117734509): cytohesin-1a isoform X1 [K18441]
* 117734862: cytohesin-4-like isoform X1 [K18441]
* cyth3b (117735206): cytohesin-3 [K18441]
* si:dkey-283b15.4 (117745244): cytohesin-2 isoform X1 [K18441]
* 117748435: cytohesin-3 [K18441]
* 117748647: LOW QUALITY PROTEIN: cytohesin-1-like [K18441]
* arfgef2 (117733596): brefeldin A-inhibited guanine nucleotide-exchange protein 2 isoform X1 [K18442]
* arfgef1 (117749331): brefeldin A-inhibited guanine nucleotide-exchange protein 1 isoform X1 [K18442]
* gbf1 (117743702): Golgi-specific brefeldin A-resistance guanine nucleotide exchange factor 1 isoform X1 [K18443]
* wash1 (117732803): WASH complex subunit 1 isoform X1 [K18461]
* washc2c (117743679): WASH complex subunit 2 isoform X1 [K18462]
* washc3 (117726199): WASH complex subunit 3 [K18463]
* washc5 (117745380): WASH complex subunit 5 [K18464]
* washc4 (117731949): WASH complex subunit 4 isoform X1 [K18465]
* vps26b (117741155): vacuolar protein sorting-associated protein 26B [K18466]
* 117742552: vacuolar protein sorting-associated protein 26B-like [K18466]
* vps26a (117747813): vacuolar protein sorting-associated protein 26A [K18466]
* vps29 (117751214): vacuolar protein sorting-associated protein 29 isoform X1 [K18467]
* vps35 (117748541): vacuolar protein sorting-associated protein 35 isoform X1 [K18468]
* 117745730: actin-related protein 3 [K18584]
* 117750133: actin-related protein 3-like [K18584]
* prkcz (117733748): protein kinase C zeta type [K18952; EC 2.7.11.13]
* spartb (117741686): spartin [K19366]
* sparta (117742662): spartin [K19366]
* spg21 (117749400): maspardin [K19367]
* zfyve27 (117731880): protrudin [K19368]
* wipf2a (117732872): WAS/WASL-interacting protein family member 2 [K19475]
* 117734658: LOW QUALITY PROTEIN: WAS/WASL-interacting protein family member 2-like [K19475]
* wipf3 (117738565): WAS/WASL-interacting protein family member 3 [K19475]
* wipf1b (117743762): LOW QUALITY PROTEIN: WAS/WASL-interacting protein family member 1 [K19475]
* ist1 (117726056): vacuolar protein sorting-associated protein IST1 [K19476]
* 117735782: endophilin-B2-like isoform X1 [K21269]
* 117740953: endophilin-B2-like isoform X1 [K21269]
* cblb (117742422): E3 ubiquitin-protein ligase CBL-B-B isoform X1 [K22517; EC 2.3.2.27]
* cblc (117745189): E3 ubiquitin-protein ligase CBL-C isoform X1 [K22518; EC 2.3.2.27]
* 117726156: dynamin-2-like isoform X1 [K23484; EC 3.6.5.5]
* dnm2a (117735108): dynamin-3 isoform X1 [K23484; EC 3.6.5.5]
* 117728634: mothers against decapentaplegic homolog 3 [K23605]
* smad3b (117731879): mothers against decapentaplegic homolog 3b isoform X1 [K23605]
* waslb (117726000): WASP like actin nucleation promoting factor b isoform X1 [K23612]
* wasla (117732820): WASP like actin nucleation promoting factor a isoform X1 [K23612]
* chmp4c (117749313): charged multivesicular body protein 4c [K24782]
